Organism: Miscanthus sinensis
Source: MapMan bin assignment (PLAZA 5.0)

Genes assigned to this bin (3):
- Misin12G107100
- Misin13G107300
- Misin07G309900

MapMan bin: Secondary metabolism > betaines > glycinebetaine biosynthesis > betaine-aldehyde dehydrogenase
Identifier: 9.3.1.2
Parent bin: Secondary metabolism > betaines > glycinebetaine biosynthesis
